L-tryptophan biosynthesis in Colwellia demingiae

Class: Amino-acid biosynthesis. Proteins placed by automatic annotation (unreviewed entries).

Sub-pathway: L-tryptophan from chorismate
Step 1 of 5: anthranilate synthase (EC 4.1.3.27). Genes: ESZ36_12065 (A0A5C6QG45)
  chorismate + L-glutamine = anthranilate + pyruvate + L-glutamate + H(+) [RHEA:21732]
Step 2 of 5: anthranilate phosphoribosyltransferase (EC 2.4.2.18). Genes: trpD (ESZ36_12075, A0A5C6QGU6)
  N-(5-phospho-beta-D-ribosyl)anthranilate + diphosphate = 5-phospho-alpha-D-ribose 1-diphosphate + anthranilate [RHEA:11768]
Step 4 of 5: indole-3-glycerol-phosphate synthase (EC 4.1.1.48); phosphoribosylanthranilate isomerase (EC 5.3.1.24). Genes: trpCF (ESZ36_12080, A0A5C6QGJ9)
  1-(2-carboxyphenylamino)-1-deoxy-D-ribulose 5-phosphate + H(+) = (1S,2R)-1-C-(indol-3-yl)glycerol 3-phosphate + CO2 + H2O [RHEA:23476]
  N-(5-phospho-beta-D-ribosyl)anthranilate = 1-(2-carboxyphenylamino)-1-deoxy-D-ribulose 5-phosphate [RHEA:21540]
Step 5 of 5: tryptophan synthase (EC 4.2.1.20). Genes: trpA (ESZ36_12090, A0A5C6QGU5), trpB (ESZ36_12085, A0A5C6QH39), trpB (ESZ36_01860, A0A5C6QTL8)
  (1S,2R)-1-C-(indol-3-yl)glycerol 3-phosphate + L-serine = D-glyceraldehyde 3-phosphate + L-tryptophan + H2O [RHEA:10532]
